Regulon: Pbr009022.1 targets
Species: Pyrus bretschneideri
Database: PlantRegMap
Method: promoter scan with the factor's binding motif, no further support

Genes with the motif in their promoter (166):
Pbr000358.1 Pbr000424.1 Pbr000609.1 Pbr000988.3 Pbr001047.1 Pbr001063.1 Pbr001434.1 Pbr001708.1 Pbr001724.1 Pbr001826.1 Pbr001867.1 Pbr002076.6 Pbr002284.1 Pbr002664.1 Pbr003046.1 Pbr003164.1 Pbr003315.1 Pbr003324.1 Pbr003673.1 Pbr003754.1 Pbr003866.1 Pbr004306.1 Pbr004347.1 Pbr004891.1 Pbr005001.1
Pbr005006.1 Pbr005419.1 Pbr005690.1 Pbr006056.1 Pbr006209.1 Pbr006398.1 Pbr006668.1 Pbr006784.1 Pbr006954.1 Pbr007131.1 Pbr007226.1 Pbr007430.1 Pbr007627.1 Pbr007912.1 Pbr008047.1 Pbr008738.1 Pbr009389.1 Pbr009481.1 Pbr009528.1 Pbr009630.1 Pbr010237.1 Pbr010593.1 Pbr010745.3 Pbr010814.1 Pbr010850.1
Pbr011212.1 Pbr011366.1 Pbr011490.1 Pbr011524.1 Pbr011766.1 Pbr011838.1 Pbr011870.1 Pbr011943.1 Pbr012253.1 Pbr012460.1 Pbr012478.1 Pbr012879.1 Pbr012951.1 Pbr013296.1 Pbr013487.1 Pbr013829.1 Pbr014014.1 Pbr014016.1 Pbr014745.1 Pbr015165.1 Pbr015691.1 Pbr015692.2 Pbr015959.1 Pbr016090.1 Pbr016544.1
Pbr016743.1 Pbr017082.2 Pbr017199.1 Pbr017659.1 Pbr017663.1 Pbr017879.1 Pbr018054.1 Pbr018119.1 Pbr018518.1 Pbr019735.1 Pbr019795.1 Pbr019996.1 Pbr020056.1 Pbr020502.1 Pbr020631.1 Pbr020954.1 Pbr021033.1 Pbr021059.1 Pbr021655.1 Pbr021983.1 Pbr022022.1 Pbr022075.1 Pbr022510.1 Pbr022876.1 Pbr023004.1
Pbr023117.1 Pbr023140.1 Pbr023350.1 Pbr023671.1 Pbr023745.1 Pbr024952.1 Pbr025439.1 Pbr025698.1 Pbr026101.1 Pbr026109.1 Pbr026167.2 Pbr026221.1 Pbr026497.1 Pbr027401.1 Pbr027721.1 Pbr027739.1 Pbr028283.1 Pbr028455.1 Pbr028781.1 Pbr029327.1 Pbr029917.1 Pbr029946.1 Pbr030153.1 Pbr030304.1 Pbr030414.1
Pbr030591.1 Pbr030669.1 Pbr030754.1 Pbr030776.1 Pbr031351.1 Pbr031371.1 Pbr031404.1 Pbr031991.1 Pbr033297.1 Pbr033328.1 Pbr033450.1 Pbr033638.1 Pbr034765.1 Pbr034869.1 Pbr034978.1 Pbr035026.1 Pbr035131.1 Pbr035599.1 Pbr036085.1 Pbr036216.1 Pbr036391.1 Pbr036392.1 Pbr037097.1 Pbr037361.1 Pbr037636.1
Pbr037835.1 Pbr038363.1 Pbr038981.1 Pbr039483.2 Pbr039620.1 Pbr039672.1 Pbr039704.1 Pbr039965.1 Pbr040021.1 Pbr041184.1 Pbr041809.1 Pbr041834.1 Pbr042317.1 Pbr042741.1 Pbr042776.1 Pbr042902.1
